MapMan bin: RNA biosynthesis > transcriptional regulation > transcriptional repression > transcriptional repressor (NF-X1)
Species: Petunia axillaris
Database: MapMan bin assignment (PLAZA 5.0)
Identifier: 15.5.51.5
Parent bin: RNA biosynthesis > transcriptional regulation > transcriptional repression

Genes assigned to this bin (2):
- Peaxi162Scf00314g00047
- Peaxi162Scf00825g00235
